# Vesicle trafficking > post-Golgi trafficking > vesicle tethering > GARP/EARP complexes > component VPS51/UNH

Organism: Arabidopsis thaliana
Source: MapMan bin assignment (PLAZA 5.0)

Genes assigned to this bin (1):
- AT4G02030 (Vps51/Vps67 family (components of vesicular transport) protein)

Identifier: 22.3.4.8.1
Parent bin: Vesicle trafficking > post-Golgi trafficking > vesicle tethering > GARP/EARP complexes
